A KEGG organism pathway
Organism: Nematostella vectensis (starlet sea anemone) (Eukaryotes > Animals > other Eumetazoa > Cnidarians)
Projected from a reference pathway through KEGG orthologs, so not all of it need apply to this organism.

## Reaction sequence 1 (genes listed for only part of it)
1. D-Glucose 1-phosphate => UDP-glucose. UTP + D-Glucose 1-phosphate <=> Diphosphate + UDP-glucose (R00289, EC 2.7.7.9). Catalysed by UTP--glucose-1-phosphate uridylyltransferase: 5520817.
2. UDP-glucose => Amylose. UDP-glucose + Amylose <=> UDP + Amylose (R00292, EC 2.4.1.11). Catalysed by glycogen synthase: 5515178; glycogenin: 5504850, 5520638, 5525266.
3. From the substrate of step 1: D-Glucose 1-phosphate => ADP-glucose. Reaction R00948. No gene is listed for this step.
4. ADP-glucose => Amylose. Reaction R02421. No gene is listed for this step.
5. Amylose <=> Starch (R02110, EC 2.4.1.18). Catalysed by 1,4-alpha-glucan branching enzyme: 5514244.

## Reaction sequence 2
1. Starch => D-Glucose 1-phosphate. Starch + Orthophosphate <=> Amylose + D-Glucose 1-phosphate (R02111, EC 2.4.1.1). Catalysed by glycogen phosphorylase: 5505056; glycogen debranching enzyme: 116619305.
2. D-Glucose 1-phosphate <=> D-Glucose 6-phosphate (R08639, EC 5.4.2.2). Catalysed by phosphoglucomutase: 5509830.

## Further reactions
D-Glucose => D-Glucose 6-phosphate. ATP + D-Glucose <=> ADP + D-Glucose 6-phosphate (R00299, EC 2.7.1.1). Catalysed by hexokinase: 5515074.
D-Glucose 6-phosphate => D-Glucose. D-Glucose 6-phosphate + H2O <=> D-Glucose + Orthophosphate (R00303, EC 3.1.3.9). Catalysed by glucose-6-phosphatase: 5503069.
alpha,alpha-Trehalose => D-Glucose. alpha,alpha-Trehalose + H2O <=> 2 D-Glucose (R00010, EC 3.2.1.28). Catalysed by alpha,alpha-trehalase: 5504955.
D-Glucose 6-phosphate <=> D-Fructose 6-phosphate (R00771, EC 5.3.1.9). Catalysed by glucose-6-phosphate isomerase: 5508515.
Cellobiose => D-Glucose. Cellobiose + H2O <=> 2 D-Glucose (R00306, EC 3.2.1.21). Catalysed by beta-glucosidase: 5517918.
Cellulose => Cellodextrin. Cellulose + H2O <=> Cellulose + Cellodextrin (R11307, EC 3.2.1.4). Catalysed by endoglucanase: 5520485.
Cellodextrin => Cellobiose + D-Glucose. Cellodextrin + (n-2) H2O <=> (n-2) D-Glucose + Cellobiose (R02887, EC 3.2.1.21). Catalysed by beta-glucosidase: 5517918.
Cellodextrin <=> Cellobiose (R11308, EC 3.2.1.4). Catalysed by endoglucanase: 5520485.
Starch <=> Dextrin + Maltose (R02112, EC 3.2.1.1). Catalysed by alpha-amylase: 5509441.
Maltose => D-Glucose. Maltose + H2O <=> 2 D-Glucose (R00028, EC 3.2.1.20). Catalysed by lysosomal alpha-glucosidase: 5513664.
Maltodextrin => Maltose. Maltodextrin + H2O <=> Maltose (R11262, EC 3.2.1.1). Catalysed by alpha-amylase: 5509441.
UDP-glucose => D-Glucose 1-phosphate. UDP-glucose + H2O <=> UMP + D-Glucose 1-phosphate (R00287, EC 3.6.1.9). Catalysed by ectonucleotide pyrophosphatase/phosphodiesterase family member 1/3: 5507488.
Sucrose => D-Glucose + D-Fructose. Sucrose + H2O <=> D-Fructose + D-Glucose (R00801, EC 3.2.1.20). Catalysed by lysosomal alpha-glucosidase: 5513664.
D-Fructose => D-Fructose 6-phosphate. ATP + D-Fructose <=> ADP + D-Fructose 6-phosphate (R00760, EC 2.7.1.1, 2.7.1.4). Catalysed by hexokinase: 5515074; fructokinase: 5515999.
beta-D-Glucoside => D-Glucose. beta-D-Glucoside + H2O <=> D-Glucose + ROH (R03527, EC 3.2.1.21). Catalysed by beta-glucosidase: 5517918.

## Other genes on the map
5516421: glucose 1,6-bisphosphate synthase [K15779; EC 5.4.2.2, 5.4.2.7]

This pathway is Starch and sucrose metabolism - Nematostella vectensis (starlet sea anemone).
KEGG pathway nve00500
Class: Metabolism > Carbohydrate metabolism

## Modules complete in this genome
Glycogen degradation, glycogen => glucose-6P (M00855)
Glycogen biosynthesis, glucose-1P => glycogen/starch (M00854)
